EMBL GEMs Dyella jiangningensis SBZ 3 12: Fatty Acid Metabolism
Organism: Dyella jiangningensis SBZ 3 12
4 reactions and 1 gene.
The model file names no subsystems; reactions are grouped by the subsystem or pathway that their identifiers have in BiGG, VMH, KEGG or MetaCyc, so a group may be only a fragment of its pathway.

reaction | equation | compartment | EC | gene rule | PMID
FAO10 | ATP + 9 CoA + 7 FAD + 8 H2O + 8 NAD+ + Octadecenoate (n-C18:1) -> 9 Acetyl-CoA + AMP + 7 FADH2 + 8 H+ + 8 NADH + Diphosphate | cytosol | - | - | -
FAO11 | ATP + 8 CoA + 6 FAD + 7 H2O + Hexadecenoate (n-C16:1) + 7 NAD+ -> 8 Acetyl-CoA + AMP + 6 FADH2 + 7 H+ + 7 NADH + Diphosphate | cytosol | - | - | -
FAO2: Fatty acid oxidation (n-C16:0) | ATP + 8 CoA + 7 FAD + 7 H2O + Hexadecanoate (n-C16:0) + 7 NAD+ -> 8 Acetyl-CoA + AMP + 7 FADH2 + 7 H+ + 7 NADH + Diphosphate | cytosol | - | - | -
PLCD | H2O + Phosphatidyl 1D myo inositol -> 1,2-Diacyl-sn-glycerol (dihexadecanoyl, n-C16:0) + H+ + 1D-myo-Inositol 1-phosphate | cytosol | - | WP_038622233.1 | -